UMP biosynthesis via de novo pathway in Gossypium lobatum

Class: Pyrimidine metabolism. Proteins placed by automatic annotation (unreviewed entries).

Sub-pathway: (S)-dihydroorotate from bicarbonate
Step 1 of 3: carbamoyl-phosphate synthase (ammonia) (EC 6.3.4.16). Genes: Golob_020985 (A0A7J8LC49)
  hydrogencarbonate + NH4(+) + 2 ATP = carbamoyl phosphate + 2 ADP + phosphate + 2 H(+) [RHEA:18029]
Step 2 of 3: aspartate carbamoyltransferase (EC 2.1.3.2). Genes: Golob_012183 (A0A7J8MS27)
  carbamoyl phosphate + L-aspartate = N-carbamoyl-L-aspartate + phosphate + H(+) [RHEA:20013]

Sub-pathway: UMP from orotate
Step 2 of 2: orotidine-5'-phosphate decarboxylase (EC 4.1.1.23); orotate phosphoribosyltransferase (EC 2.4.2.10). Genes: Golob_001179 (A0A7J8NAR0), Golob_028125 (A0A7J8NJU9)
  orotidine 5'-phosphate + H(+) = UMP + CO2 [RHEA:11596]
  orotidine 5'-phosphate + diphosphate = orotate + 5-phospho-alpha-D-ribose 1-diphosphate [RHEA:10380]

Not placed at a step:
Other members. Genes: Golob_015641 (A0A7J8M1Q6)
